Vitamin B2 metabolism in Anaerostipes hadrus ERR1022422
Subsystem of AGORA2 Anaerostipes hadrus ERR1022422, a genome-scale metabolic model of Anaerostipes hadrus ERR1022422, version 2.01. It holds 9 reactions and 10 genes.

1. 3,4-Dihydroxy-2-butanone-4-phosphate synthase, EC 4.1.99.12
   D-ribulose 5-phosphate(2-) → 3,4-dihydroxy-2-butanone 4-phosphate + Formate + H+  (cytosol)
   Genes: ERR1022422.contigs.RAST.CDS.2627 and ERR1022422.contigs.RAST.CDS.2627
   MetaNetX MNXR26412

2. riboflavin synthase, EC 2.5.1.9
   4-(1-D-Ribitylamino)-5-aminouracil + 3,4-dihydroxy-2-butanone 4-phosphate → 6,7-Dimethyl-8-(1-D-ribityl)lumazine + 2 H2O + phosphate  (cytosol)
   Genes: ERR1022422.contigs.RAST.CDS.2626
   MetaNetX MNXR82301

3. riboflavin synthase, EC 2.5.1.9
   2 6,7-Dimethyl-8-(1-D-ribityl)lumazine → 4-(1-D-Ribitylamino)-5-aminouracil + Riboflavin  (cytosol)
   Genes: ERR1022422.contigs.RAST.CDS.2628
   MetaNetX MNXR84099

4. Riboflavin Kinase, EC 2.7.1.26
   ATP + Riboflavin → ADP + FMN + H+  (cytosol)
   Genes: ERR1022422.contigs.RAST.CDS.2310 and ERR1022422.contigs.RAST.CDS.2310
   KEGG R00549; MetaNetX MNXR103429

5. FMN Adenylyltransferase, EC 2.7.7.2
   ATP + FMN + H+ → FAD + Diphosphate  (cytosol)
   Genes: ERR1022422.contigs.RAST.CDS.2310 and ERR1022422.contigs.RAST.CDS.2310
   Rhea 17240; KEGG R00161; MetaNetX MNXR95501

6. GTP cyclohydrolase II, EC 3.5.4.25
   GTP + 3 H2O → 2,5-Diamino-6-hydroxy-4-(5-phosphoribosylamino)-pyrimidine + Formate + 2 H+ + Diphosphate  (cytosol)
   Genes: ERR1022422.contigs.RAST.CDS.2627
   MetaNetX MNXR2835

7. diaminohydroxyphosphoribosylaminopyrimidine deaminase, EC 3.5.4.26
   2,5-Diamino-6-hydroxy-4-(5-phosphoribosylamino)-pyrimidine + H2O + H+ → 5-Amino-6-(5-phosphoribosylamino)uracil + Ammonium  (cytosol)
   Genes: ERR1022422.contigs.RAST.CDS.2629 and ERR1022422.contigs.RAST.CDS.2629
   MetaNetX MNXR82287

8. 5-amino-6-(5-phosphoribosylamino)uracil reductase, EC 1.1.1.193
   5-Amino-6-(5-phosphoribosylamino)uracil + H+ + NADPH → 5-Amino-6-(5-phosphoribitylamino)uracil + NADP+  (cytosol)
   Genes: ERR1022422.contigs.RAST.CDS.2629
   MetaNetX MNXR745

9. GTP diphosphokinase, EC 2.7.6.5
   ATP + GTP → AMP + Guanosine 3-diphosphate 5-triphosphate + H+  (cytosol)
   Genes: ERR1022422.contigs.RAST.CDS.317 or (ERR1022422.contigs.RAST.CDS.2853 or ERR1022422.contigs.RAST.CDS.3329 or ERR1022422.contigs.RAST.CDS.493 or ERR1022422.contigs.RAST.CDS.1545)
   MetaNetX MNXR69192

Genes: ERR1022422.contigs.RAST.CDS.2629, ERR1022422.contigs.RAST.CDS.2627, ERR1022422.contigs.RAST.CDS.2310, ERR1022422.contigs.RAST.CDS.317, ERR1022422.contigs.RAST.CDS.2853, ERR1022422.contigs.RAST.CDS.3329, ERR1022422.contigs.RAST.CDS.493, ERR1022422.contigs.RAST.CDS.1545, ERR1022422.contigs.RAST.CDS.2626, ERR1022422.contigs.RAST.CDS.2628